Polypeptide chain elongation in Succiniclasticum ruminis

Class: Protein biosynthesis. Proteins placed by automatic annotation (unreviewed entries).

Other members. Genes: efp (SAMN04487864_10939, A0A1G6MBG4)
